Pentose phosphate pathway in Pseudoruegeria lutimaris DSM 25294
Subsystem of EMBL GEMs Pseudoruegeria lutimaris DSM 25294, a genome-scale metabolic model of Pseudoruegeria lutimaris DSM 25294. It holds 11 reactions and 16 genes.
The model file names no subsystems; reactions are grouped by the subsystem or pathway that their identifiers have in BiGG, VMH, KEGG or MetaCyc, so a group may be only a fragment of its pathway.

1. Sedoheptulose 1,7-bisphosphate D-glyceraldehyde-3-phosphate-lyase (FBA3), EC 4.1.2.13
   Sedoheptulose 1,7-bisphosphate ⇌ Dihydroxyacetone phosphate + D-Erythrose 4-phosphate  (cytosol)
   Genes: WP_093156311.1 or WP_093156728.1

2. Transaldolase (TALA), EC 2.2.1.2
   Glyceraldehyde 3-phosphate + Sedoheptulose 7-phosphate ⇌ D-Erythrose 4-phosphate + D-Fructose 6-phosphate  (cytosol)
   Genes: WP_068311688.1

3. Transketolase (TKT2), EC 2.2.1.1
   D-Erythrose 4-phosphate + D-Xylulose 5-phosphate ⇌ D-Fructose 6-phosphate + Glyceraldehyde 3-phosphate  (cytosol)
   Genes: WP_093152884.1 or WP_093156731.1 or (WP_093158280.1 and WP_093165034.1) or (WP_093163956.1 and WP_093165034.1)

4. Transketolase (TKT1), EC 2.2.1.1
   Alpha-D-Ribose 5-phosphate + D-Xylulose 5-phosphate ⇌ Glyceraldehyde 3-phosphate + Sedoheptulose 7-phosphate  (cytosol)
   Genes: WP_093152884.1 or WP_093156731.1 or (WP_093158280.1 and WP_093165034.1) or (WP_093163956.1 and WP_093165034.1)

5. Beta-D-Glucose-6-phosphate NADP+ 1-oxoreductase (G6PBDH), EC 1.1.1.49
   NADP+ + Beta D glucose 6 phosphate → 6-phospho-D-glucono-1,5-lactone + H+ + NADPH  (cytosol)
   Genes: WP_093161688.1

6. Glucose 6-phosphate dehydrogenase (G6PDH2r), EC 1.1.1.49
   D-Glucose 6-phosphate + NADP+ ⇌ 6-phospho-D-glucono-1,5-lactone + H+ + NADPH  (cytosol)
   Genes: WP_093161688.1

7. 6-phosphogluconolactonase (PGL), EC 3.1.1.31
   6-phospho-D-glucono-1,5-lactone + H2O → 6-Phospho-D-gluconate + H+  (cytosol)
   Genes: WP_093161672.1

8. 6-phosphogluconate dehydratase (EDD), EC 4.2.1.12
   6-Phospho-D-gluconate → 2-Dehydro-3-deoxy-D-gluconate 6-phosphate + H2O  (cytosol)
   Genes: WP_093159810.1

9. 2-dehydro-3-deoxy-phosphogluconate aldolase (EDA), EC 4.1.2.55
   2-Dehydro-3-deoxy-D-gluconate 6-phosphate → Glyceraldehyde 3-phosphate + Pyruvate  (cytosol)
   Genes: WP_093159805.1

10. Ribose-5-phosphate isomerase (RPI), EC 5.3.1.6
   Alpha-D-Ribose 5-phosphate ⇌ D-Ribulose 5-phosphate  (cytosol)
   Genes: WP_068307759.1 or WP_093150246.1 or WP_093163202.1

11. Ribulose 5-phosphate 3-epimerase (RPE), EC 5.1.3.1
   D-Ribulose 5-phosphate ⇌ D-Xylulose 5-phosphate  (cytosol)
   Genes: WP_093161769.1